Redox Metabolism in Nocardiopsis lucentensis DSM 44048
Subsystem of EMBL GEMs Nocardiopsis lucentensis DSM 44048, a genome-scale metabolic model of Nocardiopsis lucentensis DSM 44048. It holds 4 reactions and 5 genes.
The model file names no subsystems; reactions are grouped by the subsystem or pathway that their identifiers have in BiGG, VMH, KEGG or MetaCyc, so a group may be only a fragment of its pathway.

1. BMNMSHS
   Mycothiol (reduced) + Bimane → 2 H+ + Bimane conjugated mycothiol (mtb)  (cytosol)

2. Cys-1D-myo-inositol 2-deoxy-D-glucopyranoside synthase
   ATP + L-Cysteine + 1D-myo-inositol 2-deoxy-D-glucopyranoside → AMP + 2 H+ + Diphosphate + Cys-1D-myo-inositol 2-deoxy-D-glucopyranoside  (cytosol)
   Genes: WP_017597482.1

3. Peroxidase (multiple substrates), EC 1.11.1.7
   Hydrogen peroxide + Methanol → Formaldehyde + 2 H2O  (cytosol)
   Genes: WP_017601768.1

4. Aldehyde dehydrogenase  formaldehyde  NAD, EC 1.2.1.46
   Formaldehyde + H2O + Nicotinamide adenine dinucleotide → Formate + 2 H+ + Nicotinamide adenine dinucleotide - reduced  (cytosol)
   Genes: WP_017597972.1 or WP_026127806.1 or WP_026127913.1

Genes: WP_017597972.1, WP_026127806.1, WP_026127913.1, WP_017597482.1, WP_017601768.1